Galactose metabolism in unclassified Clostridiales 5 (metagenomic species pangenome msp_0404)
Subsystem of Gut microbiome atlas model msp_0404, a genome-scale metabolic model of unclassified Clostridiales 5 (metagenomic species pangenome msp_0404). It holds 20 reactions.
The model file names no subsystems; reactions are grouped by the subsystem or pathway that their identifiers have in BiGG, VMH, KEGG or MetaCyc, so a group may be only a fragment of its pathway.

- UDP-glucose <-> UDP-galactose in the cytosol. UDPglucose 4-epimerase (EC 5.1.3.2), no gene assigned.
- UDP-galactose <-> UDP-D-galacto-1,4-furanose in the cytosol. UDP-D-galactopyranose furanomutase (EC 5.4.99.9), no gene assigned.
- UDP-glucose + D-Galactose 1-phosphate <-> UDP-galactose + Glucose-1-phosphate in the cytosol. UDPglucose:alpha-D-galactose-1-phosphate uridylyltransferase (EC 2.7.7.12), no gene assigned.
- H2O + Galactosylglycerol -> Glycerol + Galactose in the cytosol. Galactosylglycerol galactohydrolase (EC 3.2.1.22), no gene assigned.
- ATP + Galactose -> ADP + D-Galactose 1-phosphate in the cytosol. ATP:D-galactose 1-phosphotransferase (EC 2.7.1.6), no gene assigned.
- H2O + Galactinol -> Galactose + L-Inositol in the cytosol. 1-alpha-D-Galactosyl-myo-inositol galactohydrolase (EC 3.2.1.22), no gene assigned.
- H2O + Epimelibiose -> Galactose + D-Mannose in the cytosol. Epimelibiose galactohydrolase (EC 3.2.1.22), no gene assigned.
- H2O + Melibiitol -> Galactose + Sorbitol in the cytosol. Melibiitol galactohydrolase (EC 3.2.1.22), no gene assigned.
- 6-Phospho-D-galactose <-> D-Tagatose 6-phosphate in the cytosol. D-Galactose 6-phosphate ketol-isomerase (EC 5.3.1.26), no gene assigned.
- ATP + D-Tagatose 6-phosphate -> ADP + D-Tagatose 1,6-biphosphate in the cytosol. ATP:D-tagatose-6-phosphate 1-phosphotransferase (EC 2.7.1.11, 2.7.1.144, 2.7.1.145, 2.7.1.56), no gene assigned.
- D-Tagatose 1,6-biphosphate <-> Glycerone-phosphate + Glyceraldehyde3-phosphate in the cytosol. D-Tagatose 1,6-bisphosphate triosephosphate lyase (EC 4.1.2.40), no gene assigned.
- ITP + D-Tagatose 6-phosphate <-> IDP + D-Tagatose 1,6-biphosphate in the cytosol. ITP:D-Tagatose 6-phosphate 1-phosphotransferase (EC 2.7.1.11), no gene assigned.
- CTP + D-Tagatose 6-phosphate -> CDP + D-Tagatose 1,6-biphosphate in the cytosol. CTP:D-Tagatose 6-phosphate 1-phosphotransferase (EC 2.7.1.11), no gene assigned.
- UTP + D-Tagatose 6-phosphate -> UDP + D-Tagatose 1,6-biphosphate in the cytosol. UTP:D-Tagatose 6-phosphate 1-phosphotransferase (EC 2.7.1.11), no gene assigned.
- ATP + 2-Dehydro-3-deoxy-D-galactonate -> ADP + 2-Dehydro-3-deoxy-D-galactonate 6-phosphate in the cytosol. ATP:2-dehydro-3-deoxy-galactonokinase (EC 2.7.1.58), no gene assigned.
- H2O + Stachyose -> Galactose + Melitose in the cytosol. a-galactosidase (stachyose) (EC 3.2.1.22), no gene assigned.
- H2O + Melitose -> Sucrose + Galactose in the cytosol. Raffinose galactohydrolase (EC 3.2.1.22), no gene assigned.
- H2O + Sucrose -> D-Glucose + D-Fructose in the cytosol. alpha-D-Glucoside glucohydrolase (EC 3.2.1.20, 3.2.1.26, 3.2.1.48), no gene assigned.
- H2O + Manninotriose -> Galactose + Melibiose in the cytosol. rxn03838 (EC 3.2.1.22), no gene assigned.
- H2O + Melibiose -> D-Glucose + Galactose in the cytosol. alpha-D-Glucoside glucohydrolase (EC 3.2.1.20, 3.2.1.22), no gene assigned.